Organism: Aegilops tauschii
Source: MapMan bin assignment (PLAZA 5.0)

Genes assigned to this bin (4):
AET2Gv20193300, AET3Gv20394500, AET1Gv20253500, AET3Gv20293400

MapMan bin: Protein translocation > nucleus > nucleocytoplasmic transport > cargo receptor activities > import karyopherin (IMPA)
Identifier: 23.5.1.2.1
Parent bin: Protein translocation > nucleus > nucleocytoplasmic transport > cargo receptor activities
